# Photosynthesis > calvin cycle > NADPH-dependent malate dehydrogenase

Organism: Calamus simplicifolius
Source: MapMan bin assignment (PLAZA 5.0)

Genes assigned to this bin (3):
- CALSI_Maker00037604
- CALSI_Maker00001164
- CALSI_Maker00020357

Identifier: 1.2.12
Parent bin: Photosynthesis > calvin cycle
